Porphyrin metabolism - Pleionea litopenaei
KEGG pathway plei00860
Organism: Pleionea litopenaei (Prokaryotes > Bacteria > other Gammaproteobacteria > Pleionea)
Genes are placed on KEGG's reference pathway by orthology. The organism may not use every step.
Class: Metabolism > Metabolism of cofactors and vitamins

## Heme biosynthesis, plants and bacteria, glutamate => heme (module M00121, complete in this genome)
(1) L-Glutamate => L-Glutamyl-tRNA(Glu). tRNA(Glu) + L-Glutamate + ATP <=> L-Glutamyl-tRNA(Glu) + Diphosphate + AMP (R05578, EC 6.1.1.17). Catalysed by glutamyl-tRNA synthetase: gltX (Q9312_03730).
(2) L-Glutamyl-tRNA(Glu) => (S)-4-Amino-5-oxopentanoate. L-Glutamyl-tRNA(Glu) + NADPH + H+ <=> (S)-4-Amino-5-oxopentanoate + tRNA(Glu) + NADP+ (R04109, EC 1.2.1.70). Catalysed by glutamyl-tRNA reductase: hemA (Q9312_17845).
(3) (S)-4-Amino-5-oxopentanoate => 5-Aminolevulinate. 5-Aminolevulinate <=> (S)-4-Amino-5-oxopentanoate (R02272, EC 5.4.3.8). Catalysed by glutamate-1-semialdehyde 2,1-aminomutase: hemL (Q9312_09545).
(4) 5-Aminolevulinate => Porphobilinogen. 2 5-Aminolevulinate <=> Porphobilinogen + 2 H2O (R00036, EC 4.2.1.24). Catalysed by porphobilinogen synthase: hemB (Q9312_12280).
(5) Porphobilinogen => Hydroxymethylbilane. 4 Porphobilinogen + H2O <=> Hydroxymethylbilane + 4 Ammonia (R00084, EC 2.5.1.61). Catalysed by hydroxymethylbilane synthase: hemC (Q9312_12990).
(6) Hydroxymethylbilane => Uroporphyrinogen III. Hydroxymethylbilane <=> Uroporphyrinogen III + H2O (R03165, EC 4.2.1.75). Catalysed by uroporphyrinogen-III synthase: Q9312_12985.
(7) Uroporphyrinogen III => Coproporphyrinogen III. Uroporphyrinogen III <=> Coproporphyrinogen III + 4 CO2 (R03197, EC 4.1.1.37). Catalysed by uroporphyrinogen decarboxylase: hemE (Q9312_14660).
(8) Coproporphyrinogen III => Protoporphyrinogen IX. Coproporphyrinogen III + Oxygen <=> Protoporphyrinogen IX + 2 CO2 + 2 H2O (R03220, EC 1.3.3.3). Catalysed by coproporphyrinogen III oxidase: hemF (Q9312_12285). Alternatively: Coproporphyrinogen III + 2 S-Adenosyl-L-methionine <=> Protoporphyrinogen IX + 2 CO2 + 2 L-Methionine + 2 5'-Deoxyadenosine (R06895, EC 1.3.98.3). Catalysed by oxygen-independent coproporphyrinogen III oxidase: hemN (Q9312_06895).
(9) Protoporphyrinogen IX => Protoporphyrin. Protoporphyrinogen IX + 3 Acceptor <=> Protoporphyrin + 3 Reduced acceptor (R12605, EC 1.3.99.-). Catalysed by protoporphyrinogen IX oxidase: Q9312_09535.
(10) Protoporphyrin => Heme. Protoporphyrin + Fe2+ <=> Heme + 2 H+ (R00310, EC 4.98.1.1). Catalysed by protoporphyrin/coproporphyrin ferrochelatase: hemH (Q9312_04490).

## Cobalamin biosynthesis, cobyrinate a,c-diamide => cobalamin (module M00122, complete in this genome)
(1) Cob(II)yrinate a,c diamide => Adenosyl cobyrinate a,c diamide. 2 ATP + 2 Cob(II)yrinate a,c diamide + [Reduced NADPH---hemoprotein reductase] <=> 2 Triphosphate + 2 Adenosyl cobyrinate a,c diamide + [Oxidized NADPH---hemoprotein reductase] (R12184, EC 2.5.1.17). Catalysed by cob(I)alamin adenosyltransferase: Q9312_06320; cob(I)alamin adenosyltransferase: cobO (Q9312_12695).
(2) Adenosyl cobyrinate a,c diamide => Adenosyl cobyrinate hexaamide. Adenosyl cobyrinate a,c diamide + 4 L-Glutamine + 4 ATP + 4 H2O <=> Adenosyl cobyrinate hexaamide + 4 L-Glutamate + 4 Orthophosphate + 4 ADP (R05225, EC 6.3.5.10). Catalysed by adenosylcobyric acid synthase: Q9312_12700.
(3) Adenosyl cobyrinate hexaamide => Adenosyl cobinamide. ATP + Adenosyl cobyrinate hexaamide + (R)-1-Aminopropan-2-ol <=> ADP + Orthophosphate + Adenosyl cobinamide (R07302, EC 6.3.1.10). Catalysed by cobalamin biosynthesis protein CobC: Q9312_12670; adenosylcobinamide-phosphate synthase: cbiB (Q9312_12675).
(4) Adenosyl cobinamide => Adenosyl cobinamide phosphate. Adenosyl cobinamide + ATP <=> Adenosyl cobinamide phosphate + ADP (R05221, EC 2.7.1.156). Catalysed by adenosylcobinamide kinase / adenosylcobinamide-phosphate guanylyltransferase: cobU (Q9312_12710). Alternatively: Adenosyl cobinamide + GTP <=> Adenosyl cobinamide phosphate + GDP (R06558, EC 2.7.1.156). Catalysed by adenosylcobinamide kinase / adenosylcobinamide-phosphate guanylyltransferase: cobU.
Alternative to steps 3-4: Adenosyl cobyrinate hexaamide => Adenosyl cobinamide phosphate. Adenosyl cobyrinate hexaamide + D-1-Aminopropan-2-ol O-phosphate + ATP <=> Adenosyl cobinamide phosphate + ADP + Orthophosphate (R06529, EC 6.3.1.10). Catalysed by cobalamin biosynthesis protein CobC: Q9312_12670; adenosylcobinamide-phosphate synthase: cbiB.
(5) Adenosyl cobinamide phosphate => Adenosine-GDP-cobinamide. Adenosyl cobinamide phosphate + GTP <=> Adenosine-GDP-cobinamide + Diphosphate (R05222, EC 2.7.7.62). Catalysed by adenosylcobinamide kinase / adenosylcobinamide-phosphate guanylyltransferase: cobU.
(6) New starting compound: Dimethylbenzimidazole => N1-(5-Phospho-alpha-D-ribosyl)-5,6-dimethylbenzimidazole. Nicotinate D-ribonucleotide + Dimethylbenzimidazole <=> Nicotinate + N1-(5-Phospho-alpha-D-ribosyl)-5,6-dimethylbenzimidazole + H+ (R04148, EC 2.4.2.21). Catalysed by nicotinate-nucleotide--dimethylbenzimidazole phosphoribosyltransferase: cobT (Q9312_12720).
(7) N1-(5-Phospho-alpha-D-ribosyl)-5,6-dimethylbenzimidazole => alpha-Ribazole. N1-(5-Phospho-alpha-D-ribosyl)-5,6-dimethylbenzimidazole + H2O <=> alpha-Ribazole + Orthophosphate (R04594, EC 3.1.3.73). Catalysed by alpha-ribazole phosphatase: Q9312_12705.
(8) Adenosine-GDP-cobinamide + alpha-Ribazole => Cobamide coenzyme. Cobamide coenzyme + GMP <=> Adenosine-GDP-cobinamide + alpha-Ribazole (R05223, EC 2.7.8.26). Catalysed by adenosylcobinamide-GDP ribazoletransferase: Q9312_12715.

## Siroheme biosynthesis, glutamyl-tRNA => siroheme (module M00846, complete in this genome)
(1) L-Glutamyl-tRNA(Glu) => (S)-4-Amino-5-oxopentanoate. Reaction R04109 (hemA), as in step 2 of module M00121.
(2) (S)-4-Amino-5-oxopentanoate => 5-Aminolevulinate. Reaction R02272 (hemL), as in step 3 of module M00121.
(3) 5-Aminolevulinate => Porphobilinogen. Reaction R00036 (hemB), as in step 4 of module M00121.
(4) Porphobilinogen => Hydroxymethylbilane. Reaction R00084 (hemC), as in step 5 of module M00121.
(5) Hydroxymethylbilane => Uroporphyrinogen III. Reaction R03165 (Q9312_12985), as in step 6 of module M00121.
(6) Uroporphyrinogen III => Precorrin 2. 2 S-Adenosyl-L-methionine + Uroporphyrinogen III <=> 2 S-Adenosyl-L-homocysteine + Precorrin 2 (R03194, EC 2.1.1.107). Catalysed by uroporphyrin-III C-methyltransferase / precorrin-2 dehydrogenase / sirohydrochlorin ferrochelatase: cysG (Q9312_07630); uroporphyrin-III C-methyltransferase: Q9312_12980.
(7) Precorrin 2 => Sirohydrochlorin. Precorrin 2 + NAD+ <=> Sirohydrochlorin + NADH + H+ (R03947, EC 1.3.1.76). Catalysed by uroporphyrin-III C-methyltransferase / precorrin-2 dehydrogenase / sirohydrochlorin ferrochelatase: cysG.
(8) Sirohydrochlorin => Siroheme. Siroheme + 2 H+ <=> Fe2+ + Sirohydrochlorin (R02864, EC 4.99.1.4). Catalysed by uroporphyrin-III C-methyltransferase / precorrin-2 dehydrogenase / sirohydrochlorin ferrochelatase: cysG.

## Further reactions
Coproporphyrin III => Fe-coproporphyrin III. Fe-coproporphyrin III + 2 H+ <=> Coproporphyrin III + Fe2+ (R11329, EC 4.99.1.9). Catalysed by protoporphyrin/coproporphyrin ferrochelatase: hemH.
Cob(I)yrinate a,c diamide => Adenosyl cobyrinate a,c diamide. Cob(I)yrinate a,c diamide + ATP <=> Adenosyl cobyrinate a,c diamide + Triphosphate (R05220, EC 2.5.1.17). Catalysed by cob(I)alamin adenosyltransferase: Q9312_06320; cob(I)alamin adenosyltransferase: cobO.
Uroporphyrinogen I => Coproporphyrinogen I. Uroporphyrinogen I <=> Coproporphyrinogen I + 4 CO2 (R04972, EC 4.1.1.37). Catalysed by uroporphyrinogen decarboxylase: hemE.
Fe2+ => Fe3+. Oxygen + 4 Fe2+ + 4 H+ <=> 4 Fe3+ + 2 H2O (R00078, EC 1.16.3.1). Catalysed by bacterioferritin: bfr (Q9312_04405), bfr (Q9312_04410).
Heme => Heme O. Heme + H2O + trans,trans-Farnesyl diphosphate <=> Heme O + Diphosphate (R07411, EC 2.5.1.141). Catalysed by heme o synthase: cyoE (Q9312_13965).
Heme O => Heme A. Heme O + H2O + 2 Acceptor <=> Heme A + 2 Reduced acceptor (R07412, EC 1.17.99.9). Catalysed by heme a synthase: Q9312_13960.
Cob(I)alamin => Cobamide coenzyme. ATP + Cob(I)alamin <=> Triphosphate + Cobamide coenzyme (R01492, EC 2.5.1.17). Catalysed by cob(I)alamin adenosyltransferase: Q9312_06320; cob(I)alamin adenosyltransferase: cobO.
Cobinamide => Adenosyl cobinamide. ATP + Cobinamide <=> Triphosphate + Adenosyl cobinamide (R07268, EC 2.5.1.17). Catalysed by cob(I)alamin adenosyltransferase: Q9312_06320; cob(I)alamin adenosyltransferase: cobO.

## Modules complete in this genome
Heme biosynthesis, plants and bacteria, glutamate => heme (M00121)
Cobalamin biosynthesis, cobyrinate a,c-diamide => cobalamin (M00122)
Siroheme biosynthesis, glutamyl-tRNA => siroheme (M00846)
